Organism: Prunus mume
Source: PlantRegMap (part 2 of 3)
Method: promoter scan with the factor's binding motif, no further support

Genes with the motif in their promoter, continued:
LOC103328164, LOC103319315, LOC103326817, LOC103323541, LOC107881415, LOC103342210, LOC103340299, LOC103339502, LOC103320029, LOC103332276, LOC103319055, LOC103328893, LOC103324301, LOC103340080, LOC103327050, LOC103334719, LOC103339881, LOC103319789, LOC103330144, LOC103332393, LOC103338146, LOC103320345, LOC103320492, LOC103319421, LOC103329050,
LOC103325572, LOC103342107, LOC103333959, LOC103341290, LOC103329199, LOC103319324, LOC103325769, LOC103332078, LOC103321230, LOC103331983, LOC107881606, LOC103334691, LOC107880432, LOC103326703, LOC103319271, LOC103324514, LOC103341957, LOC103341086, LOC103337096, LOC103319060, LOC103330189, LOC103328598, LOC103335907, LOC103324110, LOC103344440,
LOC103334796, LOC103337381, LOC103322849, LOC103326092, LOC103328543, LOC103341965, LOC103321274, LOC103339876, LOC103319879, LOC103320727, LOC103323383, LOC103336593, LOC103339163, LOC103339411, LOC107881171, LOC103339585, LOC103337337, LOC103328307, LOC103329257, LOC103319579, LOC107880689, LOC103332610, LOC103343716, TRNAL-CAA, LOC103324663,
LOC103340762, LOC103342914, LOC103344707, LOC103333612, LOC103334574, LOC103342750, LOC103327899, LOC103341565, LOC103341457, LOC103318687, LOC103335265, LOC103320519, LOC103334588, LOC103331598, LOC103338903, LOC103324680, LOC103336947, LOC103333486, LOC103338055, LOC103342514, LOC107880734, LOC103337894, LOC103331951, LOC103337306, LOC103318624,
LOC107881608, LOC103319370, TRNAL-CAG, LOC103329751, LOC103339569, LOC103332692, LOC103338884, LOC103335409, LOC103343174, LOC103340752, LOC103324075, LOC103339285, LOC103329318, LOC103341315, LOC103335648, LOC103330979, LOC103330956, LOC103343717, LOC107880086, LOC103329497, LOC103321368, LOC103327280, LOC103328586, LOC103337493, LOC103327344,
LOC103341317, LOC103326064, LOC103336536, LOC103334547, LOC103320460, LOC103321663, LOC103336382, LOC103331563, LOC103333991, LOC103321012, LOC103344632, LOC103335993, LOC103342224, LOC103328631, LOC103336692, LOC103330594, LOC103320328, LOC103342866, LOC103339698, LOC103337201, LOC103331512, LOC107880502, LOC103320689, LOC103320862, LOC103336705,
LOC103336964, LOC103342356, LOC103341548, LOC103339959, LOC103319076, LOC103341775, LOC103332908, LOC103318529, LOC103338938, LOC103326618, LOC103344162, LOC103325589, LOC103335876, LOC103335132, LOC103320416, LOC103342428, LOC107881937, LOC103339760, LOC103337982, LOC103330034, LOC103331378, LOC103333562, LOC103323171, LOC103343839, LOC103325508,
LOC103326258, LOC103324927, LOC103342657, LOC103324269, LOC103341203, LOC103334294, LOC103336591, LOC103334144, LOC103326973, LOC103336921, LOC103333248, LOC103330157, LOC103320350, LOC103339474, LOC103336208, LOC103326783, LOC103329420, LOC103337265, LOC103324253, LOC103318804, LOC103342311, LOC103330104, LOC103336183, LOC103330936, LOC103338624,
LOC103328028, LOC103337441, LOC103342572, LOC103329057, LOC103343475, LOC103331542, LOC103336829, LOC103325112, LOC103335981, LOC103339828, LOC103319744, LOC103340956, LOC103330570, LOC103326820, LOC103341606, LOC103325718, LOC103334332, LOC103331594, LOC103337029, LOC103327263, LOC103338354, LOC103322620, LOC103343153, LOC103332271, LOC103332350,
LOC103339313, LOC103338277, LOC103339598, LOC103325007, LOC103327942, LOC103332118, LOC103336328, LOC103340293, LOC103341766, LOC103334128, LOC103335277, LOC103333022, LOC103332328, LOC103329075, LOC103333303, LOC107880779, LOC103342023, LOC103323328, LOC103334215, LOC103335292, LOC107881378, LOC103324218, LOC103331938, LOC103318859, LOC103321030,
LOC103325056, LOC103335407, LOC103325500, LOC103336841, LOC103319170, LOC103326438, LOC103324256, LOC103328702, LOC103334617, LOC103324062, LOC103321268, LOC103339543, LOC103339099, LOC103324733, LOC103320230, LOC103340944, LOC103334477, LOC103344705, LOC103337438, LOC103320434, LOC103327458, LOC103339764, LOC103324611, LOC103342935, LOC103322670,
LOC103337316, LOC107880544, LOC103330666, LOC103333283, LOC103320483, LOC103326899, LOC103326036, LOC103341715, LOC103330143, LOC103326607, LOC103339442, LOC103331068, LOC103325862, LOC103338931, LOC103328209, LOC103334659, LOC103329230, LOC103335311, LOC107880824, LOC103338654, LOC103318974, LOC107880982, LOC103326540, LOC103324095, LOC103320725,
LOC103325209, LOC103338433, LOC103333717, LOC103332039, LOC103332899, LOC103320564, LOC103318980, LOC103322938, LOC103342444, LOC103342013, LOC103336663, LOC103321467, LOC103321813, LOC103337579, LOC103320586, LOC103328676, LOC103333100, LOC103343449, LOC103337594, LOC103319571, LOC103324549, LOC103326517, LOC103331224, LOC103336452, LOC103340526,
LOC103321891, LOC103322802, LOC103337640, LOC103340411, LOC103334813, LOC103333369, LOC103331107, LOC103323918, LOC103332803, LOC103318933, LOC103337642, LOC103323494, TRNAH-GUG, LOC103338407, LOC103338736, LOC107881234, LOC103325047, LOC103336053, LOC103324540, LOC103336036, LOC103342542, LOC103329291, LOC103330638, LOC103343971, LOC103322641,
LOC103334087, LOC103335959, LOC103331952, LOC103344304, LOC103328479, LOC103341150, LOC103340392, LOC103336364, LOC103326950, LOC103324737, LOC103329198, LOC103327750, LOC103342246, LOC107881588, LOC103334712, LOC103321415, LOC103326526, LOC103323663, LOC103329148, LOC103323021, LOC103330884, LOC103321207, LOC103331857, LOC103334471, LOC103321729,
LOC107881854, LOC103335829, LOC103318747, LOC103323390, LOC103323841, LOC103337728, LOC103338105, LOC103334780, LOC103320711, LOC103318813, LOC103328343, LOC103332594, LOC103319172, LOC103338373, LOC103320466, LOC103334636, LOC103333162, LOC103339184, LOC103321913, LOC103320148, LOC103336171, LOC103326306, LOC103320720, LOC107880108, LOC103326265,
LOC103334637, LOC103324457, LOC103320972, LOC103344504, LOC103336262, LOC103328872, LOC103342250, LOC103327959, LOC103323971, LOC103332800, LOC103343866, LOC103325990, LOC103329442, LOC103337696, LOC103330353, LOC103326290, LOC103331184, LOC103342571, LOC103318936, LOC103326384, LOC103320478, LOC103320131, LOC103344603, LOC103330137, LOC103332461,
LOC103330623, LOC103340381, LOC103322998, LOC103333253, LOC103333752, LOC103334633, LOC103319490, LOC103333371, LOC103327648, LOC103331705, LOC103323232, LOC103330732, LOC103328229, LOC103328056, LOC103330880, LOC103342797, LOC103319754, LOC103342382, LOC103344610, LOC103338107, LOC103332329, LOC103341578, LOC107880687, LOC107880118, LOC103321757,
LOC103342540, LOC103334765, LOC103328658, LOC103323084, LOC103329667, LOC103319150, LOC103320274, LOC107882058, LOC103330474, LOC103321649, LOC103325842, LOC103321750, LOC103324950, LOC103336411, LOC103320953, LOC103341557, LOC103324415, LOC103320306, LOC103319670, LOC103334054, LOC103331371, LOC103327712, LOC103331811, LOC103333848, LOC103321863,
LOC103323321, LOC103323690, LOC103326229, LOC103318762, LOC103325351, LOC103331118, LOC103326832, LOC107880954, LOC103325811, LOC103331717, LOC103342867, LOC103320989, LOC103341273, LOC103319453, LOC103333767, LOC103337774, LOC103324136, LOC103318890, LOC103322386, LOC103330798, LOC103320477, LOC103335847, LOC103340945, LOC107881143, LOC103341197,
LOC103318939, LOC103324423, LOC103336529, LOC103331575, LOC103329580, LOC103336927, LOC103335747, LOC103329523, LOC103319089, LOC103332804, LOC103335098, LOC103343326, LOC103319470, LOC103334770, LOC103329259, LOC103335297, LOC103322489, LOC103332733, LOC103329869, LOC103325046, LOC103325394, LOC103326462, LOC103332043, LOC103333053, LOC103334573,
LOC103326571, LOC103335671, LOC103338737, LOC103320878, LOC103321459, LOC103336165, LOC103329572, LOC103342417, LOC103333389, LOC103320443, LOC103339195, LOC103343548, LOC103328691, LOC103327627, LOC103332069, LOC103336852, LOC103321751, LOC103333016, LOC103322652, LOC103321483, LOC103343490, LOC103344126, LOC103321579, LOC103327255, LOC103332327,
LOC103327580, LOC103325501, LOC103337351, LOC103321677, LOC103336825, LOC103328108, LOC103334318, LOC103343789, LOC103329172, LOC107881445, LOC103333242, LOC103319270, LOC103340679, LOC103336082, LOC103337690, LOC103336592, LOC103339940, LOC103343136, LOC103326611, LOC107880948, LOC103318968, LOC103342182, LOC103321001, LOC103329245, LOC103335418,
LOC103334413, LOC103344527, LOC103340544, LOC103340668, LOC103335548, LOC103331670, LOC103333814, LOC103322145, LOC103344717, LOC103319473, LOC103327902, LOC103319052, LOC103343072, LOC103324796, LOC103333481, LOC103337907, LOC103334278, LOC103322820, LOC103332557, LOC103338781, LOC103325887, LOC103337017, LOC103337411, LOC103343933, LOC103337688,
LOC103336283, LOC103327883, LOC103321028, LOC103325509, LOC103319262, LOC103342204, LOC103343350, LOC103318573, LOC103329425, LOC103333353, LOC103322236, LOC103329693, LOC103339467, LOC103339487, LOC103321328, LOC103335779, LOC103341707, LOC107880672, LOC103322060, LOC103326954, LOC103319861, LOC103340824, LOC103341202, LOC103335391, LOC103319517,
LOC103326655, LOC103322327, LOC103342537, LOC103335821, LOC103339342, LOC103340871, LOC103320128, LOC103342766, LOC103338611, LOC103337016, LOC103342186, LOC103333403, LOC103336091, LOC103338879, LOC103330792, LOC103328588, LOC103328867, LOC103326848, LOC103329275, LOC103325496, LOC103340000, LOC103332681, LOC103324320, LOC103323711, LOC103333844,
LOC103323168, LOC103343464, LOC103341016, LOC103332235, LOC103320421, LOC103329684, LOC103324775, LOC103329438, LOC103332959, LOC103320043, LOC103324722, LOC103329278, LOC103326008, LOC107881844, LOC103327591, LOC103329663, LOC103322079, LOC103341737, LOC103334438, LOC103320191, LOC103323573, TRNAT-UGU, LOC103322087, LOC103324487, LOC103335436,
LOC103328241, LOC103336187, LOC103338486, LOC103323396, LOC103342683, LOC103330717, LOC103328614, LOC103332983, LOC103343779, LOC103341543, LOC103318922, LOC103328592, LOC103324261, LOC103319247, LOC103340987, LOC103325970, LOC103326625, LOC103331495, LOC103324194, LOC103325044, LOC103323604, LOC103324629, LOC103321165, LOC103328618, LOC103342165,
LOC103323060, LOC103332310, LOC103328567, LOC103341101, LOC103326971, LOC103341241, LOC103328171, LOC103343943, LOC103323897, LOC103319383, LOC103331181, LOC103323325, LOC103343684, LOC103334201, LOC103337666, LOC103336857, LOC103322575, LOC103319167, LOC103333645, LOC103344332, LOC103325147, LOC103337222, LOC103332525, LOC103339038, LOC103335042,
LOC103332556, LOC103335880, LOC103327585, LOC103318734, LOC103330250, LOC103334827, LOC103320502, LOC103330674, LOC103335987, LOC103342760, LOC103325313, LOC103340093, LOC103334903, LOC103341748, LOC103338052, LOC103336795, LOC103339652, LOC103322906, LOC103339400, LOC103327244, LOC103326442, LOC103333678, LOC103321163, LOC103343249, LOC107881113,
LOC103331115, LOC107880787, LOC103332447, LOC103323035, LOC103341502, LOC103332285, LOC103324872, LOC103325436, LOC103333117, LOC103341078, LOC103341302, LOC103331273, LOC103332232, LOC103341019, LOC103340585, LOC103344697, LOC103320063, LOC103328795, LOC103339688, LOC103323300, LOC103332031, LOC103325227, LOC103324556, LOC103341954, LOC103331073,
LOC103337888, LOC103319594, LOC103337296, LOC103328089, LOC103343909, LOC103327768, LOC103342836, LOC103331130, LOC103324794, LOC103330386, LOC103335711, LOC103323956, LOC103336537, LOC103343862, LOC103327029, LOC103332365, LOC103341545, LOC103343149, LOC103322363, LOC103340995, LOC103322120, LOC103330299, LOC103323726, LOC103336896, LOC103324827,
LOC103329542, LOC103341964, LOC103336246, LOC103339631, LOC107881613, LOC103336427, LOC103326586, LOC103330031, LOC103329912, LOC103320017, LOC103333698, LOC103321203, LOC103326468, LOC103336089, LOC103333424, LOC103339403, LOC103344702, LOC103331998, LOC103339719, LOC103335686, LOC103329967, LOC103335198, LOC103332054, LOC103334990, LOC103338835,
LOC103339110, LOC103335474, LOC103337667, LOC103319919, LOC103339528, LOC103321583, LOC103326241, LOC103336098, LOC103341095, LOC103322723, LOC103340841, LOC103341167, LOC103339397, LOC103323525, LOC103321040, LOC103336111, LOC103341270, LOC103324773, LOC103331077, LOC103340500, LOC103326682, LOC103337416, LOC103319429, LOC103331732, LOC103330099,
LOC103333415, LOC103334565, LOC103341157, LOC103321999, LOC103322476, LOC103333596, LOC103318985, LOC103340518, LOC103327497, LOC103341796, LOC103319307, LOC103334791, LOC103335731, LOC103333459, LOC103321945, LOC103341730, LOC103337681, LOC103323622, LOC107880798, LOC103336461, LOC103323440, LOC103331116, LOC107881575, LOC103324712, LOC103339292,
LOC103319040, LOC103344427, LOC103331809, LOC103343033, LOC103330306, LOC103326087, LOC103324512, LOC103336490, LOC103321824, LOC103336728, LOC103333507, LOC103332204, LOC103334620, LOC103341601, LOC103332539, LOC103319136, LOC103319755, LOC103329088, LOC103326073, LOC103322170, LOC103330813, LOC103332913, LOC103343538, LOC103341396, LOC103338875,
LOC103328961, LOC103341555, LOC103338904, LOC103322897, LOC103320613, LOC103324946, LOC103323265, LOC103328133, LOC103328703, LOC103337565, LOC103332571, LOC103329831, LOC107880257, LOC103336173, LOC103331482, LOC103332106, LOC103334074, LOC103324259, LOC103335085, LOC103343951, LOC103343578, LOC103337893, LOC103325492, LOC103339803, LOC103322040,
LOC103330643, LOC103319135, LOC103327566, LOC103329824, LOC103318748, LOC103319726, LOC103335157, LOC103336449, LOC103343932, LOC103320930, LOC103343500, LOC103321541, LOC103334946, LOC103322050, LOC103327413, LOC103340583, LOC103325374, LOC103321106, LOC103326256, LOC103332547, LOC103329735, LOC103323052, LOC107881255, LOC103337972, LOC103344090,
LOC103336389, LOC103340586, LOC103342330, LOC103338418, LOC103328502, LOC103320515, LOC103330841, LOC103327854, LOC103336733, LOC103327493, LOC107881341, LOC103322248, LOC103340303, LOC103318999, LOC103338887, LOC103328004, LOC103335367, LOC103334172, LOC103322054, LOC103330762, LOC103330942, LOC103338862, LOC103320490, LOC103319203, LOC103329196,
LOC103343520, LOC103334027, LOC103320767, LOC103320526, LOC103318842, LOC103339312, LOC103341779, LOC103325850, LOC103338957, LOC103322541, LOC103319593, LOC103331149, LOC103322846, LOC103318794, LOC107880392, LOC103325048, LOC103343028, LOC103338150, LOC103328915, LOC103339902, LOC103338911, LOC103333378, LOC103326006, LOC103334669, LOC103333218,
LOC103343809, LOC103343633, LOC103321267, LOC103333305, LOC103342770, LOC103320965, LOC103337562, LOC103328836, LOC103340558, LOC103334652, LOC103339194, LOC103342788, LOC107881592, LOC103333187, LOC103332917, LOC103338324, LOC103339844, LOC103321253, LOC103320031, LOC103326659, LOC103336888, LOC103344117, LOC103335738, LOC103337214, LOC103322987,
LOC103327556, TRNAR-CCU, LOC103335211, LOC103325783, LOC103318619, LOC103339626, LOC103334681, LOC103335541, LOC103320805, LOC103331148, LOC103326037, LOC103324595, LOC103324999, TRNAS-GCU, LOC103324217, LOC103327490, LOC103336776, LOC103334507, LOC103320201, LOC103322512, LOC103319686, LOC103336386, LOC103318825, LOC103321215, LOC103337608,
LOC103344543, LOC103343899, LOC103326255, LOC103332585, LOC103334688, LOC103321177, LOC103319916, LOC103324138, LOC103335270, LOC103329535, LOC103332446, LOC103323607, LOC103333833, LOC103336930, LOC103340791, LOC103335026, LOC103337808, LOC103335081, LOC103322613, LOC103330175, LOC103327946, LOC103321114, LOC103324172, LOC103327737, LOC103340825,
LOC103328791, LOC103326958, LOC103323066, LOC103331742, LOC103342539, LOC103322202, LOC103322695, LOC103327243, LOC103328266, LOC103340215, LOC107881745, LOC103341331, LOC103327563, LOC103343472, LOC103331540, LOC107880144, TRNAT-AGU, LOC103322919, LOC103341359, LOC103327075, LOC103335916, LOC103333561, LOC103326151, LOC103323495, LOC103333742,
LOC103329364, LOC103331976, LOC103344010, LOC103326695, LOC103330645, LOC107880248, LOC103322940, LOC103323029, LOC103339421, LOC103322065, LOC103324190, LOC103334290, LOC107881978, LOC103343521, LOC103327131, LOC103342402, LOC103318992, LOC103336579, LOC103342810, LOC103334790, TRNAE-CUC, LOC103337130, LOC103321450, LOC103340171, LOC103342855,
LOC103342254, LOC103328262, LOC103330207, LOC103322534, LOC103336881, LOC103321955, LOC103321044, LOC103338508, LOC103329670, LOC103322295, LOC103320084, LOC103341388, LOC103329331, LOC103330428, LOC103333965, LOC103320739, LOC103322529, LOC103325106, LOC103342587, LOC103320985, LOC103331289, LOC103320920, LOC103331201, LOC103324780, LOC103325033,
LOC103326252, LOC103328728, LOC103327564, LOC103329944, LOC107881246, LOC103342809, LOC103343931, LOC103328574, LOC103323042, LOC107880096, LOC103322463, LOC103333193, LOC103337069, LOC103332660, LOC103328646, LOC103321412, LOC103331319, LOC103338466, LOC103324000, LOC103325128, LOC103344067, LOC103331270, LOC103319369, LOC107880378, LOC103333349,
LOC103343590, LOC103344682, LOC103334434, LOC103330945, LOC103319207, LOC103343563, LOC107881485, LOC103322805, LOC103343284, LOC107880391, LOC103325347, LOC103336109, LOC103332555, LOC103340886, LOC103332425, LOC103328892, LOC103326986, LOC103337953, LOC103329205, LOC103341971, LOC103337429, LOC103322449, LOC103335505, LOC103327906, LOC103343336,
LOC103332680, LOC103326744, LOC103340031, LOC103337203, LOC103337866, LOC103343356, LOC103326336, LOC103320669, LOC103326440, LOC103319756, LOC103328694, LOC103321046, LOC103340896, LOC103326563, LOC103321285, LOC103325795, LOC103325514, LOC103338594, LOC103326740, LOC103331817, LOC103340454, LOC103334007, LOC103324263, LOC103335099, LOC103327968,
LOC103327326, LOC103333030, LOC103344008, LOC103332065, LOC103318856, LOC103325014, LOC103340453, LOC103339564, LOC103344695, LOC103342352, LOC103341247, LOC103327961, LOC103343854, LOC103336253, LOC103322577, LOC103331911, LOC103332530, LOC103333026, LOC103319185, LOC103328256, LOC103329673, LOC103319131, LOC103332442, LOC103339521, LOC103330784,
LOC103322199, LOC103339813, LOC103337386, LOC103327335, LOC103320948, LOC107880363, LOC107881578, LOC103321769, LOC103331968, LOC103338742, LOC103332785, LOC103322944, LOC103329058, LOC103343456, LOC103328934, LOC103319284, LOC103332210, LOC103324295, LOC103339703, LOC103339767, LOC103322863, LOC107881025, LOC103326142, LOC103340640, LOC103330341,
LOC103341173, LOC103341530, LOC103335217, LOC103327307, LOC103318857, LOC103337278, LOC103343353, LOC103320349, LOC103325817, LOC107880668, LOC103322249, LOC103328655, LOC103324452, LOC103322412, LOC103323940, LOC103343279, LOC103340172, LOC103322839, LOC103321150, LOC103322211, TRNAE-UUC, LOC103329682, LOC103343981, LOC103331114, LOC103341897,
LOC103320782, LOC103336722, LOC103343339, LOC103344108, LOC103336644, LOC103342978, LOC103322510, LOC103332244, LOC103335759, LOC103335419, LOC103327221, LOC103343967, LOC103340292, LOC103336914, LOC103334078, LOC103320982, LOC103337147, LOC103339718, LOC103334834, LOC103342492, LOC103333573, LOC103323014, LOC107880260, LOC103338187, LOC103329155,
LOC103342164, LOC103321331, LOC103337585, LOC103324465, LOC103337871, LOC103336935, LOC103342841, LOC103321830, LOC103341855, LOC103335716, LOC103327331, LOC103327944, LOC103323435, LOC103335200, LOC103343591, LOC103331749, LOC103327577, LOC103330836, LOC103328504, LOC103331800, LOC103329305, LOC103337196, LOC103321441, LOC103334157, LOC103321130,
LOC103343787, LOC103326866, LOC103332386, LOC103324234, LOC103326491, LOC103342513, LOC103326423, LOC103332787, LOC103339240, LOC103323164, LOC103339711, LOC103332911, LOC103319580, LOC103326458, LOC103338409, LOC103325590, LOC103338917, LOC103336631, LOC103320593, LOC103321657, LOC103320996, LOC103341022, LOC103325035, LOC103330885, LOC107881348,
LOC103331940, LOC103342080, LOC103332337, LOC103335697, LOC103323141, LOC103331584, LOC103322331, LOC103342338, LOC103328000, LOC103324414, LOC103336903, LOC103323536, LOC103330093, LOC103330907, LOC103332242, LOC103322229, LOC103322665, LOC103336645, LOC103337183, LOC103331619, LOC103334267, LOC103327781, LOC103338741, LOC103319425, LOC103344687,
LOC103341129, LOC107881714, LOC107881836, LOC103332818, LOC103329072, LOC103334140, LOC103320587, LOC103327997, LOC103339344, LOC103326778, LOC103322259, LOC103341087, LOC103323163, LOC103334333, LOC103328784, LOC103331711, LOC103320485, LOC103323290, LOC103329838, LOC103331066, LOC103329813, LOC103321728, LOC103338722, LOC103320372, LOC103322656,
LOC103325697, LOC103341075, LOC103326901, LOC103331852, LOC103328102, LOC103321041, LOC103323678, LOC103326985, LOC103344153, LOC107881210, LOC103326296, LOC103339155, LOC103318651, LOC103324623, LOC103327052, LOC103331860, LOC103322642, LOC103341819, LOC103340608, LOC103335209, LOC103326793, LOC103333161, LOC103344699, LOC103344216, LOC103337891,
LOC103335743, LOC103327418, LOC103324824, LOC107881207, LOC103336358, LOC103329064, LOC103326086, LOC103342231, LOC103326465, LOC103327180, LOC103329598, LOC103323166, LOC103322095, LOC103327270, LOC103319839, LOC103319463, LOC103332375, LOC103338003, LOC107880523, LOC103326631, LOC103321004, LOC103333401, LOC103328086, LOC103326016, LOC103334107,
LOC103331589, LOC103340664, LOC103343632, LOC103320049, LOC103323808, LOC103327151, LOC103336203, LOC103318665, LOC103337470, LOC103342052, LOC103327602, LOC103330435, LOC103330860, LOC103324753, LOC103341781, LOC103336440, LOC103324185, LOC103320039, LOC103342200, TRNAA-UGC, LOC103333326, LOC103327724, LOC103324200, LOC103320987, LOC103319142,
LOC103343373, LOC103324122, LOC103341933, LOC103337131, LOC103343075, LOC103343924, LOC103324299, LOC103339393, LOC103340458, LOC103322941, LOC103332267, LOC103321349, LOC103320217, LOC103327294, LOC103319287, LOC103340416, LOC103337745, LOC107880739, LOC103321974, LOC107881336, LOC103337897, LOC103333883, LOC103324280, LOC103332647, LOC103330522,
LOC103320007, LOC103324572, LOC103319796, LOC103326626, LOC103322747, LOC103341987, LOC103322446, LOC103321164, LOC103338588, LOC103333904, LOC103333288, LOC103329914, LOC103344508, LOC103343434, LOC103334517, LOC103332877, LOC103325306, LOC103323151, LOC103318948, CBF, LOC103338542, LOC103340910, LOC103327295, LOC107882001, LOC103330703,
LOC103329525, LOC103334136, LOC103329653, LOC103339367, LOC103325519, LOC103330074, LOC103333575, LOC103338761, LOC103321513, LOC103332245, LOC103321054, LOC103331460, LOC103333266, LOC103329251, LOC103339260, LOC103335704, LOC103332387, LOC103318555, LOC103339029, LOC103328155, LOC103335736, LOC103330277, LOC103333239, LOC103329052, LOC103333578

Regulon: LOC103327732 targets
Product: dof zinc finger protein DOF3.1-like
